Biotin metabolism in Geobacillus vulcani PSS1
Subsystem of AGORA2 Geobacillus vulcani PSS1, a genome-scale metabolic model of Geobacillus vulcani PSS1, version 2.01. It holds 6 reactions and 8 genes.
Reactions are grouped by the subsystem they have in other AGORA2 strains.

- L-alanine + H+ + Pimeloyl-CoA <-> 8-Amino-7-oxononanoate + CO2 + CoA in the cytoplasm. 8-amino-7-oxononanoate synthase (EC 2.3.1.47), encoded by g.241237.CDS.2221. MetaNetX MNXR733.
- 8-Amino-7-oxononanoate + S-Adenosyl-L-methionine <-> S-Adenosyl-4-methylthio-2-oxobutanoate + 7,8-Diaminononanoate in the cytoplasm. adenosylmethionine-8-amino-7-oxononanoate transaminase (EC 2.6.1.62), encoded by g.241237.CDS.3024 or g.241237.CDS.1762. MetaNetX MNXR700.
- ATP + CO2 + 7,8-Diaminononanoate -> ADP + Dethiobiotin + 3 H+ + phosphate in the cytoplasm. dethiobiotin synthase (EC 6.3.3.3), encoded by g.241237.CDS.1237. MetaNetX MNXR1455.
- S-Adenosyl-L-methionine + Dethiobiotin + Sulfur -> Biotin + 5-Deoxyadenosine + H+ + L-methionine in the cytoplasm. Biotin synthase (EC 2.8.1.6), encoded by g.241237.CDS.2900. MetaNetX MNXR81823.
- Biotinyl-5-AMP + Diphosphate -> ATP + Biotin + H+ in the cytoplasm. biotin-[acetyl-CoA-carboxylase] ligase, irreversible (EC 6.2.1.11, 6.3.4.9, 6.3.4.10, 6.3.4.11, 6.3.4.15), encoded by g.241237.CDS.2730. MetaNetX MNXR934.
- Holocarboxylase (biotin covalent bound to Lys residue of apoC) + ATP + Bicarbonate -> ADP + Carboxybiotin-carboxyl-carrier protein + H+ + phosphate in the cytoplasm. biotin-carboxyl-carrier-protein:carbon-dioxide ligase (ADP-forming), encoded by g.241237.CDS.2730 and g.241237.CDS.2730 and g.241237.CDS.2012 and g.241237.CDS.2000.